Organism: Vibrio rumoiensis 1S-45. Proteins placed by automatic annotation (unreviewed entries).

Sub-pathway: L-valine from pyruvate
Step 1 of 4: acetolactate synthase (EC 2.2.1.6). Genes: A1QC_12845 (A0A1E5DYS1), A1QC_12840 (A0A1E5DYW2), A1QC_07205 (A0A1E5E310)
  2 pyruvate + H(+) = (2S)-2-acetolactate + CO2 [RHEA:25249]
Step 2 of 4: ketol-acid reductoisomerase (NADP(+)) (EC 1.1.1.86); ketol-acid reductoisomerase [NAD(P)(+)] (EC 1.1.1.383). Genes: ilvC (A1QC_11980, A0A1E5DZM8)
  (2R)-2,3-dihydroxy-3-methylbutanoate + NADP(+) = (2S)-2-acetolactate + NADPH + H(+) [RHEA:22068]
  (2R,3R)-2,3-dihydroxy-3-methylpentanoate + NADP(+) = (S)-2-ethyl-2-hydroxy-3-oxobutanoate + NADPH + H(+) [RHEA:13493]
Step 3 of 4: dihydroxy-acid dehydratase (EC 4.2.1.9). Genes: ilvD (A1QC_07220, A0A1E5E337)
  (2R)-2,3-dihydroxy-3-methylbutanoate = 3-methyl-2-oxobutanoate + H2O [RHEA:24809]
  (2R,3R)-2,3-dihydroxy-3-methylpentanoate = (S)-3-methyl-2-oxopentanoate + H2O [RHEA:27694]
Step 4 of 4: branched-chain-amino-acid transaminase (EC 2.6.1.42). Genes: ilvE (A1QC_07215, A0A1E5E314)
  L-isoleucine + 2-oxoglutarate = (S)-3-methyl-2-oxopentanoate + L-glutamate [RHEA:24801]
  L-valine + 2-oxoglutarate = 3-methyl-2-oxobutanoate + L-glutamate [RHEA:24813]
  L-leucine + 2-oxoglutarate = 4-methyl-2-oxopentanoate + L-glutamate [RHEA:18321]

Pathway: L-valine biosynthesis (amino-acid biosynthesis) in Vibrio rumoiensis 1S-45.
